# Glycine, serine and threonine metabolism - Rhodococcus jostii
KEGG pathway rha00260
Organism: Rhodococcus jostii (Prokaryotes > Bacteria > Actinomycetota > Rhodococcus)
Derived from the reference map by orthology, which does not show that the pathway is active here.
Class: Metabolism > Amino acid metabolism

[Threonine biosynthesis, aspartate => homoserine => threonine (module M00018, complete in this genome)]
Step 1: L-Aspartate => 4-Phospho-L-aspartate. ATP + L-Aspartate <=> ADP + 4-Phospho-L-aspartate (R00480, EC 2.7.2.4). Catalysed by aspartate kinase: ask (RHA1_ro04291).
Step 2: 4-Phospho-L-aspartate => L-Aspartate 4-semialdehyde. L-Aspartate 4-semialdehyde + Orthophosphate + NADP+ <=> 4-Phospho-L-aspartate + NADPH + H+ (R02291, EC 1.2.1.11). Catalysed by aspartate-semialdehyde dehydrogenase: asd (RHA1_ro04292).
Step 3: L-Aspartate 4-semialdehyde <=> L-Homoserine. L-Homoserine + NAD+ <=> L-Aspartate 4-semialdehyde + NADH + H+ (R01773, EC 1.1.1.3). Catalysed by homoserine dehydrogenase: thrA (RHA1_ro01488). Alternatively: L-Homoserine + NADP+ <=> L-Aspartate 4-semialdehyde + NADPH + H+ (R01775, EC 1.1.1.3). Catalysed by homoserine dehydrogenase: thrA.
Step 4: L-Homoserine => O-Phospho-L-homoserine. ATP + L-Homoserine <=> ADP + O-Phospho-L-homoserine (R01771, EC 2.7.1.39). Catalysed by homoserine kinase: thrB (RHA1_ro01486).
Step 5: O-Phospho-L-homoserine => L-Threonine. O-Phospho-L-homoserine + H2O <=> L-Threonine + Orthophosphate (R01466, EC 4.2.3.1). Catalysed by threonine synthase: thrC (RHA1_ro01487).

[Ectoine biosynthesis, aspartate => ectoine (module M00033, complete in this genome)]
Step 1: L-Aspartate => 4-Phospho-L-aspartate. Reaction R00480 (ask), as in step 1 of module M00018.
Step 2: 4-Phospho-L-aspartate => L-Aspartate 4-semialdehyde. Reaction R02291 (asd), as in step 2 of module M00018.
Step 3: L-Aspartate 4-semialdehyde => L-2,4-Diaminobutanoate. L-Glutamate + L-Aspartate 4-semialdehyde <=> 2-Oxoglutarate + L-2,4-Diaminobutanoate (R06977, EC 2.6.1.76). Catalysed by diaminobutyrate-2-oxoglutarate transaminase: RHA1_ro01306.
Step 4: L-2,4-Diaminobutanoate => N(gamma)-Acetyldiaminobutyrate. L-2,4-Diaminobutanoate + Acetyl-CoA <=> N(gamma)-Acetyldiaminobutyrate + CoA (R06978, EC 2.3.1.178). Catalysed by L-2,4-diaminobutyric acid acetyltransferase: RHA1_ro01305.
Step 5: N(gamma)-Acetyldiaminobutyrate => Ectoine. N(gamma)-Acetyldiaminobutyrate <=> H2O + Ectoine (R06979, EC 4.2.1.108). Catalysed by L-ectoine synthase: ectC (RHA1_ro01307).

[Betaine biosynthesis, choline => betaine (module M00555, complete in this genome)]
Step 1: Choline => Betaine aldehyde. Choline + Oxygen <=> Betaine aldehyde + Hydrogen peroxide (R01022, EC 1.1.3.17). Catalysed by choline oxidase: RHA1_ro01805, RHA1_ro01877.
Step 2: Betaine aldehyde => Betaine. Betaine aldehyde + NAD+ + H2O <=> Betaine + NADH + 2 H+ (R02565, EC 1.2.1.8). Catalysed by betaine-aldehyde dehydrogenase: RHA1_ro05290, RHA1_ro01879, RHA1_ro01807, RHA1_ro02831, RHA1_ro08207, RHA1_ro00373. Alternatively: Betaine aldehyde + NADP+ + H2O <=> Betaine + NADPH + 2 H+ (R02566, EC 1.2.1.8). Catalysed by betaine-aldehyde dehydrogenase: RHA1_ro05290, RHA1_ro01879, RHA1_ro01807, RHA1_ro02831, RHA1_ro08207, RHA1_ro00373. Alternatively: Betaine aldehyde + Oxygen + H2O <=> Betaine + Hydrogen peroxide (R08211, EC 1.1.3.17). Catalysed by choline oxidase: RHA1_ro01805, RHA1_ro01877.

[Serine biosynthesis, glycerate-3P => serine (module M00020, complete in this genome)]
Step 1: 3-Phospho-D-glycerate <=> 3-Phosphonooxypyruvate. 3-Phospho-D-glycerate + NAD+ <=> 3-Phosphonooxypyruvate + NADH + H+ (R01513, EC 1.1.1.95). Catalysed by D-3-phosphoglycerate dehydrogenase / 2-oxoglutarate reductase: serA2 (RHA1_ro06489), RHA1_ro08891, serA1 (RHA1_ro02903).
Step 2: 3-Phosphonooxypyruvate <=> O-Phospho-L-serine. O-Phospho-L-serine + 2-Oxoglutarate <=> 3-Phosphonooxypyruvate + L-Glutamate (R04173, EC 2.6.1.52). Catalysed by phosphoserine aminotransferase: serC (RHA1_ro04992).
Step 3: O-Phospho-L-serine => L-Serine. O-Phospho-L-serine + H2O <=> L-Serine + Orthophosphate (R00582, EC 3.1.3.3). Catalysed by phosphoserine phosphatase: serB (RHA1_ro06447).

[Glycine cleavage system (module M00621, complete in this genome)]
Step 1: Glycine + Lipoylprotein <=> [Protein]-S8-aminomethyldihydrolipoyllysine + CO2 (R03425, EC 1.4.4.2). Catalysed by glycine cleavage system P protein (glycine dehydrogenase): gcvP1 (RHA1_ro00902), gcvP2 (RHA1_ro02930); glycine cleavage system P protein (glycine dehydrogenase) subunit 1: gcvPa (RHA1_ro08467); glycine cleavage system P protein (glycine dehydrogenase) subunit 2: gcvPb (RHA1_ro08466).
Step 2: [Protein]-S8-aminomethyldihydrolipoyllysine + Tetrahydrofolate <=> Dihydrolipoylprotein + 5,10-Methylenetetrahydrofolate + Ammonia (R04125, EC 2.1.2.10). Catalysed by glycine cleavage system T protein (aminomethyltransferase): gcvT1 (RHA1_ro01148), gcvT2 (RHA1_ro02931).
Step 3: Dihydrolipoylprotein => Lipoylprotein. Dihydrolipoylprotein + NAD+ <=> Lipoylprotein + NADH + H+ (R03815, EC 1.8.1.4). Catalysed by dihydrolipoyl dehydrogenase: dldH1 (RHA1_ro02140), lpdA (RHA1_ro11024), dldH2 (RHA1_ro02927), dldH4 (RHA1_ro03377), dldH3 (RHA1_ro03318).
Step 4: From the substrate of step 2: Glycine + Tetrahydrofolate => Ammonia + 5,10-Methylenetetrahydrofolate. Glycine + Tetrahydrofolate + NAD+ <=> 5,10-Methylenetetrahydrofolate + Ammonia + CO2 + NADH + H+ (R01221, EC 1.4.1.27). Catalysed by glycine cleavage system P protein (glycine dehydrogenase): gcvP1, gcvP2; glycine cleavage system P protein (glycine dehydrogenase) subunit 1: gcvPa; glycine cleavage system P protein (glycine dehydrogenase) subunit 2: gcvPb; dihydrolipoyl dehydrogenase: dldH1, lpdA, dldH2, dldH4, dldH3; glycine cleavage system T protein (aminomethyltransferase): gcvT1, gcvT2; glycine cleavage system H protein: gcvH (RHA1_ro00907), RHA1_ro02932, RHA1_ro01827.

[Cysteine biosynthesis, homocysteine + serine => cysteine (module M00338, complete in this genome)]
Step 1: L-Serine + L-Homocysteine => L-Cystathionine. L-Serine + L-Homocysteine <=> L-Cystathionine + H2O (R01290, EC 4.2.1.22). Catalysed by cystathionine beta-synthase: RHA1_ro05843, RHA1_ro00594.
Step 2: L-Cystathionine <=> L-Cysteine. L-Cystathionine + H2O <=> L-Cysteine + Ammonia + 2-Oxobutanoate (R01001, EC 4.4.1.1). Catalysed by cystathionine gamma-lyase: RHA1_ro06506.

[Betaine degradation, bacteria, betaine => pyruvate (module M00975, partly present)]
Step 1: Betaine => N,N-Dimethylglycine. Reaction R13016. No gene is listed for this step.
Step 2: N,N-Dimethylglycine => Sarcosine. N,N-Dimethylglycine + Tetrahydrofolate + Oxygen <=> Sarcosine + 5,10-Methylenetetrahydrofolate + Hydrogen peroxide (R01564, EC 1.5.3.10). Catalysed by dimethylglycine oxidase: RHA1_ro01815.
Step 3: Sarcosine => Glycine. Sarcosine + H2O + Oxygen <=> Glycine + Formaldehyde + Hydrogen peroxide (R00610, EC 1.5.3.1). Catalysed by sarcosine oxidase: soxA2 (RHA1_ro03302); sarcosine oxidase, subunit alpha: soxA1 (RHA1_ro01823); sarcosine oxidase, subunit beta: soxB (RHA1_ro01821); sarcosine oxidase, subunit delta: soxD (RHA1_ro01822); sarcosine oxidase, subunit gamma: soxG (RHA1_ro01824). Alternatively: Sarcosine + Tetrahydrofolate + Oxygen <=> Glycine + 5,10-Methylenetetrahydrofolate + Hydrogen peroxide (R12967, EC 1.5.3.24). Catalysed by sarcosine oxidase, subunit alpha: soxA1; sarcosine oxidase, subunit beta: soxB; sarcosine oxidase, subunit delta: soxD; sarcosine oxidase, subunit gamma: soxG.
Step 4: Glycine <=> L-Serine. 5,10-Methylenetetrahydrofolate + Glycine + H2O <=> Tetrahydrofolate + L-Serine (R00945, EC 2.1.2.1). Catalysed by glycine hydroxymethyltransferase: glyA3 (RHA1_ro05335), glyA1 (RHA1_ro01820), glyA2 (RHA1_ro02933), glyA4 (RHA1_ro05859).
Step 5: L-Serine => Pyruvate. L-Serine <=> Pyruvate + Ammonia (R00220, EC 4.3.1.17, 4.3.1.19). Catalysed by L-serine dehydratase: RHA1_ro05336, RHA1_ro01828, sdaA (RHA1_ro02934); threonine dehydratase: ilvA (RHA1_ro01065), RHA1_ro01945, RHA1_ro05846.

[Further reactions]
- Ectoine => 5-Hydroxyectoine. Ectoine + 2-Oxoglutarate + Oxygen <=> 5-Hydroxyectoine + Succinate + CO2 (R08050, EC 1.14.11.55). Catalysed by ectoine hydroxylase: RHA1_ro04580, RHA1_ro04934.
- Aminoacetone => Methylglyoxal. Aminoacetone + H2O + Oxygen <=> Methylglyoxal + Ammonia + Hydrogen peroxide (R02529, EC 1.4.3.21, 1.4.3.4). Catalysed by monoamine oxidase: RHA1_ro01769, RHA1_ro05707; primary-amine oxidase: RHA1_ro02608, RHA1_ro02834, maoA (RHA1_ro08476), RHA1_ro05597.
- L-Threonine => 2-Oxobutanoate. L-Threonine <=> 2-Oxobutanoate + Ammonia (R00996, EC 4.3.1.19). Catalysed by threonine dehydratase: ilvA, RHA1_ro01945, RHA1_ro05846.
- L-Serine => L-Cysteine. L-Serine + Hydrogen sulfide <=> L-Cysteine + H2O (R00891, EC 4.2.1.22). Catalysed by cystathionine beta-synthase: RHA1_ro05843, RHA1_ro00594.
- L-Serine => Phosphatidylserine. CDP-diacylglycerol + L-Serine <=> CMP + Phosphatidylserine (R01800, EC 2.7.8.8). Catalysed by CDP-diacylglycerol---serine O-phosphatidyltransferase: pssA (RHA1_ro02160).
- L-Serine => L-Tryptophan. L-Serine + Indoleglycerol phosphate <=> L-Tryptophan + D-Glyceraldehyde 3-phosphate + H2O (R02722, EC 4.2.1.20). Catalysed by tryptophan synthase alpha chain: trpA (RHA1_ro01012); tryptophan synthase beta chain: trpB1 (RHA1_ro01013); tryptophan synthase beta chain: trpB2 (RHA1_ro04524).
- D-Glycerate => 2-Phospho-D-glycerate. D-Glycerate + ATP <=> 2-Phospho-D-glycerate + ADP (R08572, EC 2.7.1.165). Catalysed by glycerate 2-kinase: RHA1_ro01141, RHA1_ro04801, RHA1_ro04922, RHA1_ro03229, RHA1_ro02573.
- 2-Phospho-D-glycerate <=> 3-Phospho-D-glycerate (R01518, EC 5.4.2.11). Catalysed by 2,3-bisphosphoglycerate-dependent phosphoglycerate mutase: gpmA (RHA1_ro02070).

[Modules complete in this genome]
- Serine biosynthesis, glycerate-3P => serine (M00020)
- Ectoine biosynthesis, aspartate => ectoine (M00033)
- Cysteine biosynthesis, homocysteine + serine => cysteine (M00338)
- Threonine biosynthesis, aspartate => homoserine => threonine (M00018)
- Betaine biosynthesis, choline => betaine (M00555)
- Glycine cleavage system (M00621)
